Fatty acid synthesis in Tropicimonas sediminicola DSM 29339
Subsystem of EMBL GEMs Tropicimonas sediminicola DSM 29339, a genome-scale metabolic model of Tropicimonas sediminicola DSM 29339. It holds 4 reactions and 2 genes.
The model file names no subsystems; reactions are grouped by the subsystem or pathway that their identifiers have in BiGG, VMH, KEGG or MetaCyc, so a group may be only a fragment of its pathway.

1. Fatty acid biosynthesis (n-C20:0)
   3 H+ + Malonyl-[acyl-carrier protein] + 2 NADPH + Octadecanoyl-ACP (n-C18:0ACP) -> Acyl carrier protein + CO2 + H2O + 2 NADP+ + Eicosanoyl-ACP (n-C20:0)  (cytosol)

2. B-ketoacyl synthetase (octadecanoate), EC 2.3.1.41
   Acetyl-CoA + 23 H+ + 8 Malonyl-CoA + 16 NADPH -> 8 CO2 + 9 CoA + 7 H2O + 16 NADP+ + Octadecanoate (n-C18:0)  (cytosol)
   Genes: WP_089231857.1 and WP_089232752.1

3. B-ketoacyl synthetase (n-C18:1)
   Acetyl-CoA + 22 H+ + 8 Malonyl-CoA + 15 NADPH -> 8 CO2 + 9 CoA + 7 H2O + 15 NADP+ + Octadecenoate (n-C18:1)  (cytosol)
   Genes: WP_089231857.1 and WP_089232752.1

4. B-ketoacyl synthetase (n-C16:1)
   Acetyl-CoA + 19 H+ + 7 Malonyl-CoA + 13 NADPH -> 7 CO2 + 8 CoA + 6 H2O + Hexadecenoate (n-C16:1) + 13 NADP+  (cytosol)
   Genes: WP_089231857.1 and WP_089232752.1